Leukotriene metabolism in Heterocephalus glaber (part 1 of 2)
Subsystem of 10181 (GEMsforTrophicLevels), a genome-scale metabolic model of Heterocephalus glaber. It holds 170 reactions and 186 genes.

1. Gamma-Glutamyltransferase, EC 2.3.2.2
   H+ + leukotriene C4 => 5-L-gamma-glutamyl + LTD4  (extracellular)
   Genes: Ggt7 or Ggt6 or Ggt5 or Ggt1
   Evidence: PMID 6122208

2. Membrane Dipeptidase, EC 3.4.13.19
   H2O + LTD4 => glycine + leukotriene E4  (extracellular)
   Genes: LOC101699075 or Dpep1 or Dpep3
   Evidence: PMID 3563417, 6293969

3. HMR_1088, EC 2.3.1.-
   CoA + H+ + N-acetyl-LTE4 <=> acetyl-CoA + leukotriene E4  (cytosol)
   Genes: Mboat2 or Lpcat3 or Porcn or Lpcat4 or ENSHGLG00000002448 or Zdhhc9 or Naa10 or Lpcat1 or Zdhhc14 or Hhat or ENSHGLG00000004904 or Zdhhc15 or Zdhhc13 or Mboat1 or Mboat4 or Glyatl3 or Sh3glb1 or Zdhhc4 or Nat9 or ENSHGLG00000006697 or Lpcat2 or Zdhhc8 or Zdhhc11 or Naa20 or ENSHGLG00000007723 or Lpgat1 or Zdhhc2 or Esco2 or Zdhhc5 or Zdhhc17 or LOC101702786 or ENSHGLG00000010453 or Zdhhc7 or Zdhhc3 or Esco1 or Zdhhc24 or Zdhhc1 or ENSHGLG00000012493 or Lclat1 or Naa40 or Pla2g15 or Zdhhc23 or Nat14 or Zdhhc12 or ENSHGLG00000015054 or Zdhhc22 or Zdhhc6 or ENSHGLG00000016383 or Naa50 or Nat10 or Dgat2l6 or ENSHGLG00000017052 or Zdhhc19 or LOC101708237 or Mboat7 or Zdhhc16 or Naa60 or ENSHGLG00000018178 or ENSHGLG00000018569 or Zdhhc18 or ENSHGLG00000018960 or Ykt6 or ENSHGLG00000019578
   Evidence: PMID 9870464, 9755286, 10833489, 9526099

4. HMR_1087
   H+ + leukotriene E4 => 11-trans-LTE4  (cytosol)

5. HMR_1091, EC 2.3.1.-
   CoA + H+ + N-acetyl-LTE4 <=> acetyl-CoA + leukotriene E4  (nucleus)
   Genes: Mboat2 or Lpcat3 or Porcn or Lpcat4 or ENSHGLG00000002448 or Zdhhc9 or Naa10 or Lpcat1 or Zdhhc14 or Hhat or ENSHGLG00000004904 or Zdhhc15 or Zdhhc13 or Mboat1 or Mboat4 or Glyatl3 or Sh3glb1 or Zdhhc4 or Nat9 or ENSHGLG00000006697 or Lpcat2 or Zdhhc8 or Zdhhc11 or Naa20 or ENSHGLG00000007723 or Lpgat1 or Zdhhc2 or Esco2 or Zdhhc5 or Zdhhc17 or LOC101702786 or ENSHGLG00000010453 or Zdhhc7 or Zdhhc3 or Esco1 or Zdhhc24 or Zdhhc1 or ENSHGLG00000012493 or Lclat1 or Naa40 or Pla2g15 or Zdhhc23 or Nat14 or Zdhhc12 or ENSHGLG00000015054 or Zdhhc22 or Zdhhc6 or ENSHGLG00000016383 or Naa50 or Nat10 or Dgat2l6 or ENSHGLG00000017052 or Zdhhc19 or LOC101708237 or Mboat7 or Zdhhc16 or Naa60 or ENSHGLG00000018178 or ENSHGLG00000018569 or Zdhhc18 or ENSHGLG00000018960 or Ykt6 or ENSHGLG00000019578
   Evidence: PMID 9870464, 9755286, 10833489, 9526099

6. HMR_1093, EC 1.13.11.31, 1.13.11.34
   5,6-epoxytetraene + H2O + NADP+ <=> H+ + leukotriene A4 + NADPH + O2  (cytosol)
   Genes: Alox5 or Alox12
   Evidence: PMID 10224163, 9870464, 11323741

7. HMR_1080, EC 3.3.2.6, 3.4.11.6
   H2O + leukotriene A4 => leukotriene B4  (cytosol)
   Genes: Lta4h
   Evidence: PMID 6490615, 2995393

8. HMR_1100, EC 1.1.1.184
   leukotriene B4 + NAD+ => 12-keto-LTB4 + H+ + NADH  (cytosol)
   Genes: LOC101708169 or Cbr3 or ENSHGLG00000014759 or LOC101707305 or LOC101709698
   Evidence: PMID 9862787, 11368003, 9799565

9. HMR_1107, EC 1.14.13.30
   12-keto-LTB4 + H+ + NADPH + O2 => 12-oxo-20-hydroxy-LTB4 + H2O + NADP+  (cytosol)
   Genes: LOC101696402 or LOC101697745 or Cyp4f22 or LOC101726538
   Evidence: PMID 9799565, 9862787, 11368003

10. HMR_1109, EC 1.14.13.30
   12-oxo-20-hydroxy-LTB4 + H+ + NADPH + O2 => 12-oxo-20-dihydroxy-LTB4 + H2O + NADP+  (cytosol)
   Genes: LOC101696402 or LOC101697745 or Cyp4f22 or LOC101726538
   Evidence: PMID 9799565, 9862787, 11368003

11. HMR_1111, EC 1.14.13.30
   12-oxo-20-dihydroxy-LTB4 + H+ + NADPH + O2 => 12-oxo-20-trihydroxy-LTB4 + H2O + NADP+  (cytosol)
   Genes: LOC101696402 or LOC101697745 or Cyp4f22 or LOC101726538
   Evidence: PMID 9799565, 9862787, 11368003

12. HMR_1114
   12-oxo-20-carboxy-LTB4 + H+ + H2O <=> 12-oxo-20-trihydroxy-LTB4  (cytosol)
   Evidence: PMID 9799565, 9862787, 11368003

13. HMR_1113
   12,20-dioxo-LTB4 + H2O <=> 12-oxo-20-dihydroxy-LTB4  (cytosol)
   Evidence: PMID 9799565, 9862787, 11368003

14. HMR_1119, EC 2.5.1.18
   12-keto-LTB4 + GSH <=> 12-oxo-c-LTB3  (cytosol)
   Genes: Gsta4 or Gsto1 or Mgst3 or Hpgds or Gstk1 or ENSHGLG00000006348 or ENSHGLG00000007887 or ENSHGLG00000009078 or Mgst1 or Mgst2 or Gstm3 or Ptges or Gstz1 or LOC101696396 or LOC101719471
   Evidence: PMID 8244977

15. HMR_1123, EC 1.1.1.184
   10,11-dihydro-12R-hydroxy-LTC4 + NADP+ <=> 12-oxo-c-LTB3 + H+ + NADPH  (cytosol)
   Genes: LOC101708169 or Cbr3 or ENSHGLG00000014759 or LOC101707305 or LOC101709698
   Evidence: PMID 8244977

16. HMR_1228, EC 1.3.1.-
   12-keto-LTB4 + H+ + NADH => 10,11-dihydro-12-oxo-LTB4 + NAD+  (cytosol)
   Genes: Tecrl or ENSHGLG00000014158 or Hsd17b12
   Evidence: PMID 9862787, 8244977

17. HMR_1231, EC 1.1.1.184
   10,11-dihydro-12-oxo-LTB4 + H+ + NADPH => 10,11-dihydro-LTB4 + NADP+  (cytosol)
   Genes: LOC101708169 or Cbr3 or ENSHGLG00000014759 or LOC101707305 or LOC101709698
   Evidence: PMID 9862787, 8244977

18. HMR_1234, EC 1.14.13.30
   10,11-dihydro-LTB4 + H+ + NADPH + O2 => 20-OH-10,11-dihydro-LTB4 + H2O + NADP+  (cytosol)
   Genes: LOC101696402 or LOC101697745 or Cyp4f22 or LOC101726538
   Evidence: PMID 9862787, 8244977

19. HMR_1236, EC 1.14.13.30
   20-OH-10,11-dihydro-LTB4 + H+ + NADPH + O2 => 10,11-dihydro-20-dihydroxy-LTB4 + H2O + NADP+  (cytosol)
   Genes: LOC101696402 or LOC101697745 or Cyp4f22 or LOC101726538
   Evidence: PMID 9862787, 8244977

20. HMR_1238, EC 1.14.13.30
   10,11-dihydro-20-dihydroxy-LTB4 + H+ + NADPH + O2 => 10,11-dihydro-20-trihydroxy-LTB4 + H2O + NADP+  (cytosol)
   Genes: LOC101696402 or LOC101697745 or Cyp4f22 or LOC101726538
   Evidence: PMID 9862787, 8244977

21. HMR_1241
   10,11-dihydro-20-trihydroxy-LTB4 <=> 20-COOH-10,11-dihydro-LTB4 + H+ + H2O  (cytosol)

22. HMR_1244, EC 1.1.1.184
   20-COOH-10,11-dihydro-LTB4 + NADP+ => 20-COOH-LTB4 + H+ + NADPH  (cytosol)
   Genes: LOC101708169 or Cbr3 or ENSHGLG00000014759 or LOC101707305 or LOC101709698
   Evidence: PMID 9862787, 8847485

23. HMR_1132, EC 1.2.1.3
   20-COOH-LTB4 + 2 H+ + NADH <=> 20-oxo-LTB4 + H2O + NAD+  (cytosol)
   Genes: ENSHGLG00000003415 or Aldh9a1 or Aldh3a2 or Aldh7a1 or Aldh2
   Evidence: PMID 9799565, 9862787, 11368003

24. Alcohol Dehydrogenase, EC 1.1.1.1
   20-OH-LTB4 + NAD+ <=> 20-oxo-LTB4 + H+ + NADH  (cytosol)
   Genes: LOC101717353 or Adhfe1
   Evidence: PMID 9862787, 11368003, 9799565

25. HMR_1248, EC 6.2.1.3
   20-COOH-LTB4 + ATP + CoA <=> 20-CoA-20-oxo-LTB4 + AMP + PPi  (cytosol)
   Genes: Acsbg1 or Acsl4 or Acsl1 or ENSHGLG00000010820 or Meikin or Slc27a2 or Acsl3 or Acsl6
   Evidence: PMID 9784915

26. HMR_1263, EC 6.2.1.3
   10,11-dihydro-LTB4-CoA + AMP + PPi <=> 10,11-dihydro-LTB4 + ATP + CoA  (cytosol)
   Genes: Acsbg1 or Acsl4 or Acsl1 or ENSHGLG00000010820 or Meikin or Slc27a2 or Acsl3 or Acsl6
   Evidence: PMID 9784915

27. HMR_1285
   10,11-dihydro-12-epi-LTB4 <=> 10,11-dihydro-LTB4  (cytosol)
   Evidence: PMID 9862787, 8244977

28. Carbonyl Reductase (NADPH), EC 1.1.1.184
   10,11-dihydro-12-epi-LTB4 + NADP+ <=> 10,11-dihydro-12-oxo-LTB4 + H+ + NADPH  (cytosol)
   Genes: LOC101708169 or Cbr3 or ENSHGLG00000014759 or LOC101707305 or LOC101709698

29. Leukotriene-B4 20-Monooxygenase, EC 1.14.13.30
   H+ + leukotriene B4 + NADPH + O2 => 20-OH-LTB4 + H2O + NADP+  (cytosol)
   Genes: LOC101696402 or LOC101697745 or Cyp4f22 or LOC101726538

30. HMR_1137, EC 1.14.13.30
   20-OH-LTB4 + H+ + NADPH + O2 => 20-dihydroxy-LTB4 + H2O + NADP+  (cytosol)
   Genes: LOC101696402 or LOC101697745 or Cyp4f22 or LOC101726538
   Evidence: PMID 9799565, 9862787, 11368003

31. HMR_1139, EC 1.14.13.30
   20-dihydroxy-LTB4 + H+ + NADPH + O2 => 20-trihydroxy-LTB4 + H2O + NADP+  (cytosol)
   Genes: LOC101696402 or LOC101697745 or Cyp4f22 or LOC101726538
   Evidence: PMID 9799565, 9862787, 11368003

32. Leukotriene-C4 Synthase, EC 4.4.1.20
   GSH + leukotriene A4 => leukotriene C4  (cytosol)
   Genes: Ltc4s
   Evidence: PMID 8052639, 7937884

33. HMR_4796, EC 2.3.2.2
   H2O + leukotriene C4 => glutamate + LTD4  (cytosol)
   Genes: Ggt7 or Ggt6 or Ggt5 or Ggt1
   Evidence: PMID 1968061

34. HMR_1092
   H2O + leukotriene A4 => 12-epi-LTB4  (cytosol)

35. HMR_1096, EC 1.13.11.31, 1.13.11.34
   H+ + leukotriene A4 + NADPH + O2 => 5,6-epoxytetraene + H2O + NADP+  (nucleus)
   Genes: Alox5 or Alox12
   Evidence: PMID 10224163, 9870464, 11323741

36. HMR_1098, EC 1.1.1.-
   13,14-dihydro-15-oxo-lipoxin A4 + NADP+ <=> 15-oxo-lipoxin A4 + H+ + NADPH  (cytosol)
   Genes: LOC101717353 or Bdh2 or Sdr16c5 or ENSHGLG00000004777 or Mdh1b or ENSHGLG00000005855 or Htatip2 or Ctbp1 or LOC101705915 or Hsd17b11 or LOC101706493 or Hsd3b7 or Sdr42e1 or Sdr42e2 or Rdh13 or Hsd11b2 or Rdh14 or Wwox or Rdh10 or Cbr4 or Sdr9c7 or ENSHGLG00000016535 or Rdh12 or Hsd17b8
   Evidence: PMID 10837478

37. HMR_1097, EC 1.1.1.141
   15-oxo-lipoxin A4 + H+ + NADH <=> lipoxin A4 + NAD+  (cytosol)
   Genes: Hpgd

38. HMR_1099, EC 1.1.1.141
   13,14-dihydro-15-oxo-lipoxin A4 + H+ + NADPH <=> 13,14-dihydro-lipoxin A4 + NADP+  (cytosol)
   Genes: Hpgd

39. HMR_1101, EC 1.1.1.184
   leukotriene B4 + NAD+ => 12-keto-LTB4 + H+ + NADH  (mitochondria)
   Genes: LOC101708169 or Cbr3 or ENSHGLG00000014759 or LOC101707305 or LOC101709698
   Evidence: PMID 9862787, 11368003, 9799565

40. HMR_1120, EC 2.5.1.18
   12-keto-LTB4 + GSH <=> 12-oxo-c-LTB3  (mitochondria)
   Genes: Gsta4 or Gsto1 or Mgst3 or Hpgds or Gstk1 or ENSHGLG00000006348 or ENSHGLG00000007887 or ENSHGLG00000009078 or Mgst1 or Mgst2 or Gstm3 or Ptges or Gstz1 or LOC101696396 or LOC101719471
   Evidence: PMID 8244977

41. HMR_1124, EC 1.1.1.184
   10,11-dihydro-12R-hydroxy-LTC4 + NADP+ <=> 12-oxo-c-LTB3 + H+ + NADPH  (mitochondria)
   Genes: LOC101708169 or Cbr3 or ENSHGLG00000014759 or LOC101707305 or LOC101709698
   Evidence: PMID 8244977

42. HMR_1229, EC 1.3.1.-
   12-keto-LTB4 + H+ + NADH => 10,11-dihydro-12-oxo-LTB4 + NAD+  (mitochondria)
   Genes: Tecrl or ENSHGLG00000014158 or Hsd17b12
   Evidence: PMID 9862787, 8244977

43. HMR_1232, EC 1.1.1.184
   10,11-dihydro-12-oxo-LTB4 + H+ + NADPH => 10,11-dihydro-LTB4 + NADP+  (mitochondria)
   Genes: LOC101708169 or Cbr3 or ENSHGLG00000014759 or LOC101707305 or LOC101709698
   Evidence: PMID 9862787, 8244977

44. HMR_1264, EC 6.2.1.3
   10,11-dihydro-LTB4-CoA + AMP + PPi <=> 10,11-dihydro-LTB4 + ATP + CoA  (mitochondria)
   Genes: Acsbg1 or Acsl4 or Acsl1 or ENSHGLG00000010820 or Meikin or Slc27a2 or Acsl3 or Acsl6
   Evidence: PMID 9784915

45. HMR_1281, EC 1.1.1.184
   10,11-dihydro-12-epi-LTB4 + NADP+ <=> 10,11-dihydro-12-oxo-LTB4 + H+ + NADPH  (mitochondria)
   Genes: LOC101708169 or Cbr3 or ENSHGLG00000014759 or LOC101707305 or LOC101709698

46. Carbonyl Reductase (NADPH), EC 1.1.1.184
   leukotriene B4 + NADP+ => 12-keto-LTB4 + H+ + NADPH  (mitochondria)
   Genes: LOC101708169 or Cbr3 or ENSHGLG00000014759 or LOC101707305 or LOC101709698
   Evidence: PMID 7929234, 1326548

47. HMR_1103, EC 1.1.1.184
   leukotriene B4 + NAD+ => 12-keto-LTB4 + H+ + NADH  (endoplasmic reticulum)
   Genes: LOC101708169 or Cbr3 or ENSHGLG00000014759 or LOC101707305 or LOC101709698
   Evidence: PMID 9862787, 11368003, 9799565

48. HMR_1108, EC 1.14.13.30
   12-keto-LTB4 + H+ + NADPH + O2 => 12-oxo-20-hydroxy-LTB4 + H2O + NADP+  (endoplasmic reticulum)
   Genes: LOC101696402 or LOC101697745 or Cyp4f22 or LOC101726538
   Evidence: PMID 9799565, 9862787, 11368003

49. HMR_1110, EC 1.14.13.30
   12-oxo-20-hydroxy-LTB4 + H+ + NADPH + O2 => 12-oxo-20-dihydroxy-LTB4 + H2O + NADP+  (endoplasmic reticulum)
   Genes: LOC101696402 or LOC101697745 or Cyp4f22 or LOC101726538
   Evidence: PMID 9799565, 9862787, 11368003

50. HMR_1112, EC 1.14.13.30
   12-oxo-20-dihydroxy-LTB4 + H+ + NADPH + O2 => 12-oxo-20-trihydroxy-LTB4 + H2O + NADP+  (endoplasmic reticulum)
   Genes: LOC101696402 or LOC101697745 or Cyp4f22 or LOC101726538
   Evidence: PMID 9799565, 9862787, 11368003

51. HMR_1115
   12-oxo-20-carboxy-LTB4 + H+ + H2O <=> 12-oxo-20-trihydroxy-LTB4  (endoplasmic reticulum)
   Evidence: PMID 9799565, 9862787, 11368003

52. HMR_1121, EC 2.5.1.18
   12-keto-LTB4 + GSH <=> 12-oxo-c-LTB3  (endoplasmic reticulum)
   Genes: Gsta4 or Gsto1 or Mgst3 or Hpgds or Gstk1 or ENSHGLG00000006348 or ENSHGLG00000007887 or ENSHGLG00000009078 or Mgst1 or Mgst2 or Gstm3 or Ptges or Gstz1 or LOC101696396 or LOC101719471
   Evidence: PMID 8244977

53. HMR_1105, EC 1.1.1.184
   leukotriene B4 + NADP+ => 12-keto-LTB4 + H+ + NADPH  (peroxisome)
   Genes: LOC101708169 or Cbr3 or ENSHGLG00000014759 or LOC101707305 or LOC101709698
   Evidence: PMID 7929234, 1326548

54. HMR_1122, EC 2.5.1.18
   12-keto-LTB4 + GSH <=> 12-oxo-c-LTB3  (peroxisome)
   Genes: Gsta4 or Gsto1 or Mgst3 or Hpgds or Gstk1 or ENSHGLG00000006348 or ENSHGLG00000007887 or ENSHGLG00000009078 or Mgst1 or Mgst2 or Gstm3 or Ptges or Gstz1 or LOC101696396 or LOC101719471
   Evidence: PMID 8244977

55. HMR_1125, EC 1.1.1.184
   10,11-dihydro-12R-hydroxy-LTC4 + NADP+ <=> 12-oxo-c-LTB3 + H+ + NADPH  (peroxisome)
   Genes: LOC101708169 or Cbr3 or ENSHGLG00000014759 or LOC101707305 or LOC101709698
   Evidence: PMID 8244977

56. HMR_1230, EC 1.3.1.-
   12-keto-LTB4 + H+ + NADH => 10,11-dihydro-12-oxo-LTB4 + NAD+  (peroxisome)
   Genes: Tecrl or ENSHGLG00000014158 or Hsd17b12
   Evidence: PMID 9862787, 8244977

57. HMR_1233, EC 1.1.1.184
   10,11-dihydro-12-oxo-LTB4 + H+ + NADPH => 10,11-dihydro-LTB4 + NADP+  (peroxisome)
   Genes: LOC101708169 or Cbr3 or ENSHGLG00000014759 or LOC101707305 or LOC101709698
   Evidence: PMID 9862787, 8244977

58. HMR_1266, EC 6.2.1.3
   10,11-dihydro-LTB4-CoA + AMP + PPi <=> 10,11-dihydro-LTB4 + ATP + CoA  (peroxisome)
   Genes: Acsbg1 or Acsl4 or Acsl1 or ENSHGLG00000010820 or Meikin or Slc27a2 or Acsl3 or Acsl6
   Evidence: PMID 9784915

59. HMR_1282, EC 1.1.1.184
   10,11-dihydro-12-epi-LTB4 + NADP+ <=> 10,11-dihydro-12-oxo-LTB4 + H+ + NADPH  (peroxisome)
   Genes: LOC101708169 or Cbr3 or ENSHGLG00000014759 or LOC101707305 or LOC101709698

60. HMR_1106, EC 1.1.1.184
   leukotriene B4 + NAD+ => 12-keto-LTB4 + H+ + NADH  (peroxisome)
   Genes: LOC101708169 or Cbr3 or ENSHGLG00000014759 or LOC101707305 or LOC101709698
   Evidence: PMID 9862787, 11368003, 9799565

61. HMR_1116, EC 1.1.1.184
   12-oxo-10,11-dihydro-20-COOH-LTB4 + NADP+ <=> 12-oxo-20-carboxy-LTB4 + H+ + NADPH  (cytosol)
   Genes: LOC101708169 or Cbr3 or ENSHGLG00000014759 or LOC101707305 or LOC101709698
   Evidence: PMID 8244977, 9862787

62. HMR_1117, EC 1.1.1.184
   12-oxo-10,11-dihydro-20-COOH-LTB4 + NADP+ <=> 12-oxo-20-carboxy-LTB4 + H+ + NADPH  (endoplasmic reticulum)
   Genes: LOC101708169 or Cbr3 or ENSHGLG00000014759 or LOC101707305 or LOC101709698
   Evidence: PMID 8244977, 9862787

63. Leukotriene-B4 20-Monooxygenase, EC 1.14.13.30
   H+ + leukotriene B4 + NADPH + O2 => 20-OH-LTB4 + H2O + NADP+  (mitochondria)
   Genes: LOC101696402 or LOC101697745 or Cyp4f22 or LOC101726538

64. HMR_1130, EC 1.1.1.1
   20-OH-LTB4 + NAD+ <=> 20-oxo-LTB4 + H+ + NADH  (mitochondria)
   Genes: LOC101717353 or Adhfe1
   Evidence: PMID 9862787, 11368003, 9799565

65. HMR_1133, EC 1.2.1.3
   20-COOH-LTB4 + 2 H+ + NADH <=> 20-oxo-LTB4 + H2O + NAD+  (mitochondria)
   Genes: ENSHGLG00000003415 or Aldh9a1 or Aldh3a2 or Aldh7a1 or Aldh2
   Evidence: PMID 9799565, 9862787, 11368003

66. HMR_1128, EC 1.14.13.30
   H+ + leukotriene B4 + NADPH + O2 => 20-OH-LTB4 + H2O + NADP+  (endoplasmic reticulum)
   Genes: LOC101696402 or LOC101697745 or Cyp4f22 or LOC101726538

67. HMR_1131, EC 1.1.1.1
   20-OH-LTB4 + NAD+ <=> 20-oxo-LTB4 + H+ + NADH  (endoplasmic reticulum)
   Genes: LOC101717353 or Adhfe1
   Evidence: PMID 9862787, 11368003, 9799565

68. HMR_1134, EC 1.2.1.3
   20-COOH-LTB4 + 2 H+ + NADH <=> 20-oxo-LTB4 + H2O + NAD+  (endoplasmic reticulum)
   Genes: ENSHGLG00000003415 or Aldh9a1 or Aldh3a2 or Aldh7a1 or Aldh2
   Evidence: PMID 9799565, 9862787, 11368003

69. HMR_1136
   20-dihydroxy-LTB4 <=> 20-oxo-LTB4 + H2O  (endoplasmic reticulum)
   Evidence: PMID 9799565, 9862787, 11368003

70. HMR_1138, EC 1.14.13.30
   20-OH-LTB4 + H+ + NADPH + O2 => 20-dihydroxy-LTB4 + H2O + NADP+  (endoplasmic reticulum)
   Genes: LOC101696402 or LOC101697745 or Cyp4f22 or LOC101726538
   Evidence: PMID 9799565, 9862787, 11368003

71. HMR_1140, EC 1.14.13.30
   20-dihydroxy-LTB4 + H+ + NADPH + O2 => 20-trihydroxy-LTB4 + H2O + NADP+  (endoplasmic reticulum)
   Genes: LOC101696402 or LOC101697745 or Cyp4f22 or LOC101726538
   Evidence: PMID 9799565, 9862787, 11368003

72. HMR_1142
   20-COOH-LTB4 + H+ + H2O <=> 20-trihydroxy-LTB4  (endoplasmic reticulum)
   Evidence: PMID 9799565, 9862787, 11368003

73. HMR_1146, EC 1.1.1.184
   5-oxo-6-trans-LTB4 + H+ + NADPH <=> 6-trans-LTB4 + NADP+  (cytosol)
   Genes: LOC101708169 or Cbr3 or ENSHGLG00000014759 or LOC101707305 or LOC101709698
   Evidence: PMID 9694844

74. HMR_1147, EC 1.1.1.184
   5-oxo-6-trans-LTB4 + H+ + NADPH <=> 6-trans-LTB4 + NADP+  (mitochondria)
   Genes: LOC101708169 or Cbr3 or ENSHGLG00000014759 or LOC101707305 or LOC101709698
   Evidence: PMID 9694844

75. HMR_1148, EC 1.1.1.184
   5-oxo-6-trans-LTB4 + H+ + NADPH <=> 6-trans-LTB4 + NADP+  (peroxisome)
   Genes: LOC101708169 or Cbr3 or ENSHGLG00000014759 or LOC101707305 or LOC101709698
   Evidence: PMID 9694844

76. HMR_1149
   5-oxo-6-trans-LTB4 + H+ + NADPH <=> 6,7-dihydro-5-oxo-LTB4 + NADP+  (cytosol)
   Genes: ENSHGLG00000000177 or Cyp2u1 or Cyp4x1 or ENSHGLG00000002623 or ENSHGLG00000003483 or LOC101719021 or LOC101724763 or Cyp2s1 or LOC101719368 or ENSHGLG00000006876 or LOC101699762 or LOC101712634 or LOC101725929 or LOC101700489 or LOC101722406 or LOC101726538 or ENSHGLG00000012621 or LOC101708592 or Cyp1b1 or Cyp2e1 or ENSHGLG00000017416 or LOC101724171 or LOC101722985

77. HMR_1153, EC 1.14.14.1
   6,7-dihydro-5-oxo-LTB4 + H+ + NADPH <=> 6,7-dihydro-LTB4 + NADP+  (cytosol)
   Genes: ENSHGLG00000000177 or Cyp2u1 or Cyp4x1 or ENSHGLG00000002623 or ENSHGLG00000003483 or LOC101719021 or LOC101724763 or Cyp2s1 or LOC101719368 or ENSHGLG00000006876 or LOC101699762 or LOC101712634 or LOC101725929 or LOC101700489 or LOC101722406 or LOC101726538 or ENSHGLG00000012621 or LOC101708592 or Cyp1b1 or Cyp2e1 or ENSHGLG00000017416 or LOC101724171 or LOC101722985
   Evidence: PMID 9694844

78. HMR_1157, EC 6.2.1.3
   5-oxo-12(R)-hydroxy-eicosa-(8E,10E,14Z)-trienoyl-CoA + AMP + PPi <=> 6,7-dihydro-5-oxo-LTB4 + ATP + CoA  (cytosol)
   Genes: Acsbg1 or Acsl4 or Acsl1 or ENSHGLG00000010820 or Meikin or Slc27a2 or Acsl3 or Acsl6
   Evidence: PMID 9784915

79. HMR_1150
   5-oxo-6-trans-LTB4 + H+ + NADPH <=> 6,7-dihydro-5-oxo-LTB4 + NADP+  (mitochondria)
   Genes: ENSHGLG00000000177 or Cyp2u1 or Cyp4x1 or ENSHGLG00000002623 or ENSHGLG00000003483 or LOC101719021 or LOC101724763 or Cyp2s1 or LOC101719368 or ENSHGLG00000006876 or LOC101699762 or LOC101712634 or LOC101725929 or LOC101700489 or LOC101722406 or LOC101726538 or ENSHGLG00000012621 or LOC101708592 or Cyp1b1 or Cyp2e1 or ENSHGLG00000017416 or LOC101724171 or LOC101722985

80. HMR_1154, EC 1.14.14.1
   6,7-dihydro-5-oxo-LTB4 + H+ + NADPH <=> 6,7-dihydro-LTB4 + NADP+  (mitochondria)
   Genes: ENSHGLG00000000177 or Cyp2u1 or Cyp4x1 or ENSHGLG00000002623 or ENSHGLG00000003483 or LOC101719021 or LOC101724763 or Cyp2s1 or LOC101719368 or ENSHGLG00000006876 or LOC101699762 or LOC101712634 or LOC101725929 or LOC101700489 or LOC101722406 or LOC101726538 or ENSHGLG00000012621 or LOC101708592 or Cyp1b1 or Cyp2e1 or ENSHGLG00000017416 or LOC101724171 or LOC101722985
   Evidence: PMID 9694844

81. HMR_1158, EC 6.2.1.3
   5-oxo-12(R)-hydroxy-eicosa-(8E,10E,14Z)-trienoyl-CoA + AMP + PPi <=> 6,7-dihydro-5-oxo-LTB4 + ATP + CoA  (mitochondria)
   Genes: Acsbg1 or Acsl4 or Acsl1 or ENSHGLG00000010820 or Meikin or Slc27a2 or Acsl3 or Acsl6
   Evidence: PMID 9784915

82. HMR_1151
   5-oxo-6-trans-LTB4 + H+ + NADPH <=> 6,7-dihydro-5-oxo-LTB4 + NADP+  (endoplasmic reticulum)
   Genes: ENSHGLG00000000177 or Cyp2u1 or Cyp4x1 or ENSHGLG00000002623 or ENSHGLG00000003483 or LOC101719021 or LOC101724763 or Cyp2s1 or LOC101719368 or ENSHGLG00000006876 or LOC101699762 or LOC101712634 or LOC101725929 or LOC101700489 or LOC101722406 or LOC101726538 or ENSHGLG00000012621 or LOC101708592 or Cyp1b1 or Cyp2e1 or ENSHGLG00000017416 or LOC101724171 or LOC101722985

83. HMR_1155, EC 1.14.14.1
   6,7-dihydro-5-oxo-LTB4 + H+ + NADPH <=> 6,7-dihydro-LTB4 + NADP+  (endoplasmic reticulum)
   Genes: ENSHGLG00000000177 or Cyp2u1 or Cyp4x1 or ENSHGLG00000002623 or ENSHGLG00000003483 or LOC101719021 or LOC101724763 or Cyp2s1 or LOC101719368 or ENSHGLG00000006876 or LOC101699762 or LOC101712634 or LOC101725929 or LOC101700489 or LOC101722406 or LOC101726538 or ENSHGLG00000012621 or LOC101708592 or Cyp1b1 or Cyp2e1 or ENSHGLG00000017416 or LOC101724171 or LOC101722985
   Evidence: PMID 9694844

84. HMR_1159, EC 6.2.1.3
   5-oxo-12(R)-hydroxy-eicosa-(8E,10E,14Z)-trienoyl-CoA + AMP + PPi <=> 6,7-dihydro-5-oxo-LTB4 + ATP + CoA  (endoplasmic reticulum)
   Genes: Acsbg1 or Acsl4 or Acsl1 or ENSHGLG00000010820 or Meikin or Slc27a2 or Acsl3 or Acsl6
   Evidence: PMID 9784915